# Lysine biosynthesis - Thermosynechococcus vestitus
KEGG pathway tel00300
Organism: Thermosynechococcus vestitus (Prokaryotes > Bacteria > Cyanobacteriota > Thermosynechococcus)
Derived from the reference map by orthology, which does not show that the pathway is active here.
Class: Metabolism > Amino acid metabolism

## Lysine biosynthesis, DAP aminotransferase pathway, aspartate => lysine (module M00527, complete in this genome)
1. L-Aspartate => 4-Phospho-L-aspartate. ATP + L-Aspartate <=> ADP + 4-Phospho-L-aspartate (R00480, EC 2.7.2.4). Catalysed by aspartate kinase: tlr1833.
2. 4-Phospho-L-aspartate => L-Aspartate 4-semialdehyde. L-Aspartate 4-semialdehyde + Orthophosphate + NADP+ <=> 4-Phospho-L-aspartate + NADPH + H+ (R02291, EC 1.2.1.11). Catalysed by aspartate-semialdehyde dehydrogenase: asd (tlr0069).
3. L-Aspartate 4-semialdehyde => (2S,4S)-4-Hydroxy-2,3,4,5-tetrahydrodipicolinate. L-Aspartate 4-semialdehyde + Pyruvate <=> (2S,4S)-4-Hydroxy-2,3,4,5-tetrahydrodipicolinate + H2O (R10147, EC 4.3.3.7). Catalysed by 4-hydroxy-tetrahydrodipicolinate synthase: dapA (tlr1219).
4. (2S,4S)-4-Hydroxy-2,3,4,5-tetrahydrodipicolinate => 2,3,4,5-Tetrahydrodipicolinate. 2,3,4,5-Tetrahydrodipicolinate + NAD+ + H2O <=> (2S,4S)-4-Hydroxy-2,3,4,5-tetrahydrodipicolinate + NADH + H+ (R04198, EC 1.17.1.8). Catalysed by 4-hydroxy-tetrahydrodipicolinate reductase: dapB (tll1987). Alternatively: 2,3,4,5-Tetrahydrodipicolinate + NADP+ + H2O <=> (2S,4S)-4-Hydroxy-2,3,4,5-tetrahydrodipicolinate + NADPH + H+ (R04199, EC 1.17.1.8). Catalysed by 4-hydroxy-tetrahydrodipicolinate reductase: dapB.
5. 2,3,4,5-Tetrahydrodipicolinate <=> LL-2,6-Diaminoheptanedioate. LL-2,6-Diaminoheptanedioate + 2-Oxoglutarate <=> 2,3,4,5-Tetrahydrodipicolinate + L-Glutamate + H2O (R07613, EC 2.6.1.83). Catalysed by LL-diaminopimelate aminotransferase: ORF_ID:tll2050 (tll2050), ORF_ID:tll2102 (tll2102).
6. LL-2,6-Diaminoheptanedioate <=> meso-2,6-Diaminoheptanedioate (R02735, EC 5.1.1.7). Catalysed by diaminopimelate epimerase: dapF (tll2294).
7. meso-2,6-Diaminoheptanedioate => L-Lysine. meso-2,6-Diaminoheptanedioate <=> L-Lysine + CO2 (R00451, EC 4.1.1.20). Catalysed by diaminopimelate decarboxylase: lysA (tlr1761).

## Further reactions
  N-Succinyl-2-L-amino-6-oxoheptanedioate <=> N-Succinyl-LL-2,6-diaminoheptanedioate. N-Succinyl-LL-2,6-diaminoheptanedioate + 2-Oxoglutarate <=> N-Succinyl-2-L-amino-6-oxoheptanedioate + L-Glutamate (R04475, EC 2.6.1.17). Catalysed by acetylornithine/N-succinyldiaminopimelate aminotransferase: argD (tlr1328).
  meso-2,6-Diaminoheptanedioate => UDP-N-acetylmuramoyl-L-alanyl-gamma-D-glutamyl-meso-2,6-diaminopimelate. ATP + UDP-N-acetylmuramoyl-L-alanyl-D-glutamate + meso-2,6-Diaminoheptanedioate <=> ADP + Orthophosphate + UDP-N-acetylmuramoyl-L-alanyl-gamma-D-glutamyl-meso-2,6-diaminopimelate (R02788, EC 6.3.2.13). Catalysed by UDP-N-acetylmuramoyl-L-alanyl-D-glutamate--2,6-diaminopimelate ligase: murE (tlr1239).
  UDP-N-acetylmuramoyl-L-alanyl-gamma-D-glutamyl-meso-2,6-diaminopimelate => UDP-N-acetylmuramoyl-L-alanyl-D-glutamyl-6-carboxy-L-lysyl-D-alanyl-D-alanine. ATP + UDP-N-acetylmuramoyl-L-alanyl-gamma-D-glutamyl-meso-2,6-diaminopimelate + D-Alanyl-D-alanine <=> ADP + Orthophosphate + UDP-N-acetylmuramoyl-L-alanyl-D-glutamyl-6-carboxy-L-lysyl-D-alanyl-D-alanine (R04617, EC 6.3.2.10). Catalysed by UDP-N-acetylmuramoyl-tripeptide--D-alanyl-D-alanine ligase: murF (tlr1553).
  L-Homoserine <=> L-Aspartate 4-semialdehyde. L-Homoserine + NAD+ <=> L-Aspartate 4-semialdehyde + NADH + H+ (R01773, EC 1.1.1.3). Catalysed by homoserine dehydrogenase: thrA (tll0277).
  L-Homoserine <=> L-Aspartate 4-semialdehyde. L-Homoserine + NADP+ <=> L-Aspartate 4-semialdehyde + NADPH + H+ (R01775, EC 1.1.1.3). Catalysed by homoserine dehydrogenase: thrA.

## Modules complete in this genome
  Lysine biosynthesis, DAP aminotransferase pathway, aspartate => lysine (M00527)
